# C1-metabolism > dihydropteridine diphosphokinase

Organism: Chlamydomonas reinhardtii
Source: MapMan bin assignment (MapMan 3, JGI v5.5)

Genes assigned to this bin (1):
- CHLRE_10g428550v5 (uncharacterized protein)

Identifier: 25.3
Parent bin: C1-metabolism
